# Degradation of flavonoids - Kitasatospora purpeofusca
KEGG pathway kpur00946
Organism: Kitasatospora purpeofusca (Prokaryotes > Bacteria > Actinomycetota > Kitasatospora)
The steps and any description are KEGG's general ones. This genome's genes are matched to them by orthology.
Only part of this genome's gene assignments is listed here.
Class: Metabolism > Biosynthesis of other secondary metabolites

Flavonoids are polyphenolic compounds with the C6-C3-C6 skeleton structure. Natural flavonoids, including their O-glycoside and C-glycoside forms, are synthesized as plant secondary metabolites and thus ubiquitously found in foods of plant origin. Because of the potential health benefits of dietary flavonoids, there has been much interest in characterizing the involvement of gut microbiome and identifying key metabolites and their interactions. For example, equol metabolized from soy products is known to have estrogenic activity.

Reactions:
- Daidzin => Daidzein. Daidzin + H2O <=> Daidzein + beta-D-Glucose (R13051, EC 3.2.1.21). Catalysed by beta-glucosidase: ACFCLZ_26510.
- Genistin => Genistein. Genistin + H2O <=> Genistein + beta-D-Glucose (R13052, EC 3.2.1.21). Catalysed by beta-glucosidase: ACFCLZ_26510.
- Isoquercitrin => Quercetin. Isoquercitrin + H2O <=> Quercetin + beta-D-Glucose (R13065, EC 3.2.1.21). Catalysed by beta-glucosidase: ACFCLZ_26510.
- Naringenin 7-O-beta-D-glucoside => Naringenin. Naringenin 7-O-beta-D-glucoside + H2O <=> Naringenin + beta-D-Glucose (R13081, EC 3.2.1.21). Catalysed by beta-glucosidase: ACFCLZ_26510.
